Pathway: Phosphonate and phosphinate metabolism - Drosophila pseudoobscura
KEGG pathway dpo00440
Organism: Drosophila pseudoobscura (Eukaryotes > Animals > Insects > Diptera)
The steps and any description are KEGG's general ones. This genome's genes are matched to them by orthology.
Class: Metabolism > Metabolism of other amino acids

Reactions
  2-Aminoethylphosphonate => CMP-2-aminoethylphosphonate. CTP + 2-Aminoethylphosphonate <=> Diphosphate + CMP-2-aminoethylphosphonate (R04247, EC 2.7.7.14). Catalysed by ethanolamine-phosphate cytidylyltransferase: Pect (6902643).
  CMP-2-aminoethylphosphonate => Diacylglyceryl-2-aminoethylphosphonate. CMP-2-aminoethylphosphonate + 1,2-Diacyl-sn-glycerol <=> CMP + Diacylglyceryl-2-aminoethylphosphonate (R04920, EC 2.7.8.1). Catalysed by ethanolaminephosphotransferase: 4817278, 4818055.
  N-Trimethyl-2-aminoethylphosphonate => CMP-N-trimethyl-2-aminoethylphosphonate. CTP + N-Trimethyl-2-aminoethylphosphonate <=> Diphosphate + CMP-N-trimethyl-2-aminoethylphosphonate (R02590, EC 2.7.7.15). Catalysed by choline-phosphate cytidylyltransferase: 4813441, Pcyt2 (6900562), 6900864.
